Arginine and proline metabolism - Aerococcus loyolae
KEGG pathway aloy00330
Organism: Aerococcus loyolae (Prokaryotes > Bacteria > Bacilli > Aerococcus)
Derived from the reference map by orthology, which does not show that the pathway is active here.
Class: Metabolism > Amino acid metabolism

Proline biosynthesis, glutamate => proline (module M00015, complete in this genome):
1. L-Glutamate => L-Glutamyl 5-phosphate. ATP + L-Glutamate <=> ADP + L-Glutamyl 5-phosphate (R00239, EC 2.7.2.11). Catalysed by glutamate 5-kinase: proB (CJ190_001910).
2. L-Glutamyl 5-phosphate => L-Glutamate 5-semialdehyde. L-Glutamate 5-semialdehyde + Orthophosphate + NADP+ <=> L-Glutamyl 5-phosphate + NADPH + H+ (R03313, EC 1.2.1.41). Catalysed by glutamate-5-semialdehyde dehydrogenase: CJ190_001905.
3. L-Glutamate 5-semialdehyde <=> (S)-1-Pyrroline-5-carboxylate. L-Glutamate 5-semialdehyde <=> (S)-1-Pyrroline-5-carboxylate + H2O (R03314). Non-enzymatic.
4. (S)-1-Pyrroline-5-carboxylate <=> L-Proline. L-Proline + NADP+ <=> (S)-1-Pyrroline-5-carboxylate + NADPH + H+ (R01251, EC 1.5.1.2). Catalysed by pyrroline-5-carboxylate reductase: proC (CJ190_006805).

Further reactions:
  N4-Acetylaminobutanal => 4-Acetamidobutanoate. N4-Acetylaminobutanal + NAD+ + H2O <=> 4-Acetamidobutanoate + NADH + H+ (R05050, EC 1.2.1.3). Catalysed by aldehyde dehydrogenase (NAD+): CJ190_001080, CJ190_004340.
  (S)-1-Pyrroline-5-carboxylate <=> L-Proline. L-Proline + NAD+ <=> (S)-1-Pyrroline-5-carboxylate + NADH + H+ (R01248, EC 1.5.1.2). Catalysed by pyrroline-5-carboxylate reductase: proC.
  4-Guanidinobutanamide => 4-Guanidinobutanoate. 4-Guanidinobutanamide + H2O <=> 4-Guanidinobutanoate + Ammonia (R03180, EC 3.5.1.4). Catalysed by amidase: CJ190_001065.
  4-Aminobutyraldehyde => 4-Aminobutanoate. 4-Aminobutyraldehyde + NADP+ + H2O <=> 4-Aminobutanoate + NADPH + H+ (R01986, EC 1.2.1.3). Catalysed by aldehyde dehydrogenase (NAD+): CJ190_001080, CJ190_004340.
  4-Aminobutyraldehyde => 4-Aminobutanoate. 4-Aminobutyraldehyde + NAD+ + H2O <=> 4-Aminobutanoate + NADH + H+ (R02549, EC 1.2.1.3). Catalysed by aldehyde dehydrogenase (NAD+): CJ190_001080, CJ190_004340.
  Creatinine => N-Methylhydantoin. Creatinine + H2O <=> N-Methylhydantoin + Ammonia (R02922, EC 3.5.4.21). Catalysed by cytosine/creatinine deaminase: CJ190_006920.
  L-1-Pyrroline-3-hydroxy-5-carboxylate => Hydroxyproline. Hydroxyproline + NAD+ <=> L-1-Pyrroline-3-hydroxy-5-carboxylate + NADH + H+ (R03291, EC 1.5.1.2). Catalysed by pyrroline-5-carboxylate reductase: proC.
  L-1-Pyrroline-3-hydroxy-5-carboxylate => Hydroxyproline. Hydroxyproline + NADP+ <=> L-1-Pyrroline-3-hydroxy-5-carboxylate + NADPH + H+ (R03293, EC 1.5.1.2). Catalysed by pyrroline-5-carboxylate reductase: proC.
  Peptide => L-Proline. Peptide + H2O <=> L-Proline + Peptide (R00135, EC 3.4.11.5). Catalysed by proline iminopeptidase: pip (CJ190_004670).

Modules complete in this genome:
  Proline biosynthesis, glutamate => proline (M00015)
